A KEGG organism pathway
Organism: Ferribacterium limneticum (Prokaryotes > Bacteria > Betaproteobacteria > Ferribacterium)
The steps and any description are KEGG's general ones. This genome's genes are matched to them by orthology.

[Reactions]
* 1-Hydroxymethylnaphthalene => 1-Naphthaldehyde. 1-Hydroxymethylnaphthalene + NAD+ <=> 1-Naphthaldehyde + NADH + H+ (R06917, EC 1.1.1.1). Catalysed by S-(hydroxymethyl)glutathione dehydrogenase / alcohol dehydrogenase: KI610_12530.
* (2-Naphthyl)methanol => 2-Naphthaldehyde. (2-Naphthyl)methanol + NAD+ <=> 2-Naphthaldehyde + NADH + H+ (R06927, EC 1.1.1.1). Catalysed by S-(hydroxymethyl)glutathione dehydrogenase / alcohol dehydrogenase: KI610_12530.

Name of this pathway: Naphthalene degradation - Ferribacterium limneticum
KEGG pathway fle00626
Class: Metabolism > Xenobiotics biodegradation and metabolism
